Tryptophan metabolism - Candidatus Competibacteraceae bacterium Lyne_18-Q3-R50-59_BATAC.383_cln
KEGG pathway cbly00380
Organism: Candidatus Competibacteraceae bacterium Lyne_18-Q3-R50-59_BATAC.383_cln (Prokaryotes > Bacteria > other Gammaproteobacteria > unclassified Gammaproteobacteria)
Projected from a reference pathway through KEGG orthologs, so not all of it need apply to this organism.
Only part of this genome's gene assignments is listed here.
Class: Metabolism > Amino acid metabolism

Reactions
2-Oxoadipate => Glutaryl-CoA. 2-Oxoadipate + CoA + NAD+ <=> Glutaryl-CoA + CO2 + NADH + H+ (R01933, EC 1.2.1.-). Catalysed by dihydrolipoyl dehydrogenase: lpdA (IPM89_11715); 2-oxoglutarate dehydrogenase E2 component (dihydrolipoamide succinyltransferase): odhB (IPM89_11710).
Acetoacetyl-CoA => Acetyl-CoA. 2 Acetyl-CoA <=> CoA + Acetoacetyl-CoA (R00238, EC 2.3.1.9). Catalysed by acetyl-CoA C-acetyltransferase: IPM89_05770, IPM89_11960.
